A KEGG organism pathway
Organism: Neisseria chenwenguii (Prokaryotes > Bacteria > Betaproteobacteria > Neisseria)
Genes are placed on KEGG's reference pathway by orthology. The organism may not use every step.

Reaction sequence 1:
1. L-Glutamate => L-Glutamyl 5-phosphate. ATP + L-Glutamate <=> ADP + L-Glutamyl 5-phosphate (R00239, EC 2.7.2.11). Catalysed by glutamate 5-kinase: BG910_05290.
2. L-Glutamyl 5-phosphate => L-Glutamate 5-semialdehyde. L-Glutamate 5-semialdehyde + Orthophosphate + NADP+ <=> L-Glutamyl 5-phosphate + NADPH + H+ (R03313, EC 1.2.1.41). Catalysed by glutamate-5-semialdehyde dehydrogenase: BG910_09595.
3. L-Glutamate 5-semialdehyde <=> (S)-1-Pyrroline-5-carboxylate. L-Glutamate 5-semialdehyde <=> (S)-1-Pyrroline-5-carboxylate + H2O (R03314). Non-enzymatic.
4. (S)-1-Pyrroline-5-carboxylate <=> L-Proline. L-Proline + NADP+ <=> (S)-1-Pyrroline-5-carboxylate + NADPH + H+ (R01251, EC 1.5.1.2). Catalysed by pyrroline-5-carboxylate reductase: BG910_05810.

Further reactions:
- S-Adenosylmethioninamine + Putrescine => Spermidine. S-Adenosylmethioninamine + Putrescine <=> 5'-Methylthioadenosine + Spermidine (R01920, EC 2.5.1.16). Catalysed by spermidine synthase: BG910_02375.
- N4-Acetylaminobutanal => 4-Acetamidobutanoate. N4-Acetylaminobutanal + NAD+ + H2O <=> 4-Acetamidobutanoate + NADH + H+ (R05050, EC 1.2.1.3). Catalysed by aldehyde dehydrogenase (NAD+): BG910_11380.
- (S)-1-Pyrroline-5-carboxylate <=> L-Proline. L-Proline + NAD+ <=> (S)-1-Pyrroline-5-carboxylate + NADH + H+ (R01248, EC 1.5.1.2). Catalysed by pyrroline-5-carboxylate reductase: BG910_05810.
- 4-Aminobutyraldehyde => 4-Aminobutanoate. 4-Aminobutyraldehyde + NADP+ + H2O <=> 4-Aminobutanoate + NADPH + H+ (R01986, EC 1.2.1.3). Catalysed by aldehyde dehydrogenase (NAD+): BG910_11380.
- 4-Aminobutyraldehyde => 4-Aminobutanoate. 4-Aminobutyraldehyde + NAD+ + H2O <=> 4-Aminobutanoate + NADH + H+ (R02549, EC 1.2.1.3). Catalysed by aldehyde dehydrogenase (NAD+): BG910_11380.
- L-1-Pyrroline-3-hydroxy-5-carboxylate => Hydroxyproline. Hydroxyproline + NAD+ <=> L-1-Pyrroline-3-hydroxy-5-carboxylate + NADH + H+ (R03291, EC 1.5.1.2). Catalysed by pyrroline-5-carboxylate reductase: BG910_05810.
- L-1-Pyrroline-3-hydroxy-5-carboxylate => Hydroxyproline. Hydroxyproline + NADP+ <=> L-1-Pyrroline-3-hydroxy-5-carboxylate + NADPH + H+ (R03293, EC 1.5.1.2). Catalysed by pyrroline-5-carboxylate reductase: BG910_05810.
- L-erythro-4-Hydroxyglutamate => (4R)-4-Hydroxy-2-oxoglutarate. L-erythro-4-Hydroxyglutamate + 2-Oxoglutarate <=> (4R)-4-Hydroxy-2-oxoglutarate + L-Glutamate (R05052, EC 2.6.1.1). Catalysed by aspartate aminotransferase: BG910_02715.

The pathway described above: Arginine and proline metabolism - Neisseria chenwenguii
KEGG pathway nei00330
Class: Metabolism > Amino acid metabolism

Modules complete in this genome:
- Proline biosynthesis, glutamate => proline (M00015)
